EMBL GEMs Kitasatospora setae KM 6054: genome-scale metabolic model of Kitasatospora setae KM 6054
Built automatically with CarveMe from the RefSeq genome (Machado et al. 2018, PMID 30192979).

The model has 1763 reactions, 1231 metabolites and 1028 genes. Metabolites by compartment: cytosol 840, periplasm 198, extracellular space 193.
The model file names no subsystems; reactions are grouped by the subsystem or pathway that their identifiers have in BiGG, VMH, KEGG or MetaCyc, so a group may be only a fragment of its pathway.

Subsystems (reactions, genes):
- Exchange and demand reactions: 196, 0
- Transport, Inner Membrane: 136, 86
- Cofactor and Prosthetic Group Biosynthesis: 123, 135
- Cell Envelope Biosynthesis: 113, 60
- Glycerophospholipid metabolism: 109, 17
- Nucleotide Salvage Pathway: 105, 65
- Alternate Carbon Metabolism: 93, 110
- Transport: 92, 86
- Transport, Outer Membrane Porin: 64, 3
- Membrane Lipid Metabolism: 51, 36
- Arginine and proline metabolism: 38, 42
- Transport, extracellular: 35, 25
- Inorganic Ion Transport and Metabolism: 26, 21
- Reactions with no subsystem: 23, 14
- Valine, leucine, and isoleucine metabolism: 21, 20
- Tyrosine, Tryptophan, and Phenylalanine Metabolism: 21, 30
- Purine and Pyrimidine Biosynthesis: 20, 26
- Methionine Metabolism: 20, 16
- Glycolysis / Gluconeogenesis: 20, 35
- Oxidative Phosphorylation: 19, 27
- Histidine metabolism: 16, 17
- Murein Recycling: 14, 9
- Citric Acid Cycle: 14, 18
- Folate Metabolism: 14, 13
- Carbohydrates and related molecules: 13, 9
- Pyruvate metabolism: 13, 17
- Threonine and Lysine Metabolism: 13, 24
- Membrane Metabolism: 12, 5
- Cysteine Metabolism: 11, 20
- Transport, Outer Membrane: 10, 2
- Vitamins and Cofactor Biosynthesis: 10, 9
- Fatty Acid Metabolism: 10, 8
- Glycine and Serine Metabolism: 10, 17
- Murein Biosynthesis: 10, 7
- Pentose phosphate pathway: 9, 10
- Phosphate and sulfur: 8, 1
- Nitrogen metabolism: 7, 7
- Anaplerotic Reactions: 7, 7
- PHAs Metabolism: 6, 1
- Aromatic Compounds Degradation, B Ketoadipate pathway: 6, 5
- Lipids: 6, 5
- Alanine and Aspartate Metabolism: 6, 13
- Lysine metabolism: 6, 5
- Amino acids and related molecules: 6, 3
- Valine, leucine and isoleucine degradation: 6, 5
- Fatty acid activation: 6, 7
- Xylan Metabolism: 6, 4
- Glutamate metabolism: 6, 11
- Tyrosine metabolism: 5, 6
- Nucleotides and nucleic acids: 5, 1
- Redox Metabolism: 5, 7
- Aromatic Compound degradation: 5, 3
- 4 hydroxyphenylacetate catabolism: 5, 2
- Polyprenyl Metabolism: 5, 2
- Central Metabolism: 5, 9
- TCA cycle: 4, 4
- Methylglyoxal Metabolism: 4, 5
- Glycine, serine, alanine, and threonine metabolism: 4, 6
- NAD Metabolism: 4, 4
- Lipopolysaccharide Biosynthesis / Recycling: 4, 0
- Aromatic Acid Breakdown: 3, 3
- Fatty Acid Degradation: 3, 8
- Riboflavin metabolism: 3, 5
- Propanoate metabolism: 3, 8
- Nucleotide Metabolism: 3, 4
- Glycine, serine and threonine metabolism: 3, 6
- Membrane bioenergetics: 3, 4
- Pyrimidine metabolism: 3, 3
- Fructose and mannose metabolism: 3, 6
- Sulfur metabolism: 3, 3
- Galactose metabolism: 3, 1
- Glyoxylate Metabolism: 3, 2
- Glyoxylate and dicarboxylate metabolism: 3, 5
- Fatty acid synthesis: 3, 2
- Pentose and glucuronate interconversions: 3, 3
- Nucleotides: 2, 3
- Purine synthesis: 2, 1
- Coenzymes and prosthetic groups: 2, 2
- Amino Acid Metabolism: 2, 3
- Glycerolipid metabolism: 2, 5
- ATP-driven transport: 2, 6
- Alanine, aspartate and glutamate metabolism: 2, 2
- Alternate Carbon and Nitrogen source, Amines and Polyamines Metabolism: 2, 1
- Starch and sucrose metabolism: 2, 3
- Butanoate metabolism: 2, 4
- Other Amino Acid Metabolism: 2, 3
- Secondary transporters: 2, 0
- Photosynthesis: 2, 1
- Glucan Metabolism: 2, 3
- Channel-type facilitator: 2, 2
- Laminarine Metabolism: 2, 3
- Sugar Metabolism: 2, 2
- Biomass and maintenance functions: 2, 4
- Gluconeogenesis: 2, 4
- Respiration: 2, 2
- Cofactor Metabolism: 2, 1
- Benzoate degradation: 1, 1
- Aminosugars metabolism: 1, 1
- Pyruvate Met: 1, 1
- IMP Biosynthesis: 1, 3
- Ubiquinone Biosynthesis: 1, 1
- Folate biosynthesis: 1, 1
- UTP/CTP de novo Synthesis: 1, 1
- Phenylacetyl-CoA pathway: 1, 3
- Methane metabolism: 1, 2
- Energy Metabolism: 1, 0
- Respiratory chain: 1, 2
- One carbon pool by folate: 1, 1
- Putative Transporters: 1, 1
- Glutathione metabolism: 1, 1
- Terpenoid backbone biosynthesis: 1, 1
- Fatty acid elongation: 1, 2
- Inositol phosphate metabolism: 1, 1
- 1 2 Propanediol Catabolism: 1, 1
- Inositol Metabolism: 1, 1
- Nicotinate and nicotinamide metabolism: 1, 1
- Purine metabolism: 1, 2
- Other: 1, 0
- Nitrite metabolism: 1, 1
- Phenylalanine metabolism: 1, 5
- CoA Biosynthesis: 1, 1
- Vitamin B6 metabolism: 1, 2
- Pyridoxine Metabolism: 1, 1
- Raffinose Metabolism: 1, 0
- Alternate Carbon source: 1, 0
- Oxidoreduction of electron transfer metabolites: 1, 1
- Cofactor and Prosthetic Group Metabolism: 1, 4
- Thiamine metabolism: 1, 1
- Tryptophan metabolism: 1, 4
- Aminosugar metabolism: 1, 2
- UREA CYCLE: 1, 3

Biomass reaction Biomass reaction: 0.000215957 10-Formyltetrahydrofolate + 0.497466 L-Alanine + 0.000215957 S-Adenosyl-L-methionine + 0.286451 L-Arginine + 0.233442 L-Asparagine + 0.233442 L-Aspartate + 52.4155 ATP + 0.00504062 Calcium + 0.00504062 Chloride + 0.000557809 Coenzyme A + 9.68419e-05 Co2+ + 0.129292 CTP + 0.000686609 Cu2+ + 0.0886878 L-Cysteine + 0.0253397 DATP + 0.0261638 DCTP + 0.0261638 DGTP + 0.0253397 DTTP + 0.000215957 Flavin adenine dinucleotide oxidized + 0.00650293 Fe2+ + 0.00756142 Fe3+ + 0.254849 L-Glutamine + 0.254849 L-Glutamate + 0.59329 Glycine + 0.208303 GTP + 47.0666 H2O + 0.0917461 L-Histidine + 0.281354 L-Isoleucine + 0.189029 Potassium + 0.436303 L-Leucine + 0.332324 L-Lysine + 0.148832 L-Methionine + 0.00840103 Magnesium + 0.000215957 5,10-Methylenetetrahydrofolate + 0.000669178 Mn2+ + 9.68419e-05 Menaquinol 8 + 0.00177318 Nicotinamide adenine dinucleotide + 0.000432883 Nicotinamide adenine dinucleotide phosphate + 0.179414 L-Phenylalanine + 0.214074 L-Proline + 0.000215957 Pyridoxal 5'-phosphate + 0.000215957 Riboflavin + 0.208977 L-Serine + 0.004201 Sulfate + 0.000215957 5,6,7,8-Tetrahydrofolate + 0.000215957 Thiamine diphosphate + 0.245675 L-Threonine + 0.0550478 L-Tryptophan + 0.133541 L-Tyrosine + 0.0968419 Undecaprenyl-diphospho-N-acetylmuramoyl-(N-acetylglucosamine)-L-ala-D-glu-meso-2,6-diaminopimeloyl-D-ala-D-ala + 0.139553 UTP + 0.409798 L-Valine + 0.000330231 Zinc => 52.2462 ADP + 52.2462 H+ + 52.242 Phosphate + 0.749462 Diphosphate